Hebp1
Organism: Mus musculus (translated from human by orthology)
Evidence: text mining, prediction, high-throughput screens or automatic expansion of pathway diagrams; not curated as such by hand
Identifier: A0A140T8J4

Text-mined or predicted regulation:
Transcription factors without a cited paper, each regulates transcription of Hebp1: Ctcf, Gata3, Tfap2c [PAZAR, DoRothEA confidence D]